Organism: Saccharum spontaneum
Source: MapMan bin assignment (PLAZA 5.0)

Genes assigned to this bin (2):
- Sspon.03G0006930-1A
- Sspon.03G0006930-2C

MapMan bin: RNA processing > organelle machinery > ribonuclease activities > endoribonuclease (RNase E)
Identifier: 16.11.1.3
Parent bin: RNA processing > organelle machinery > ribonuclease activities
